L-tyrosine biosynthesis in Izhakiella australiensis

Class: Amino-acid biosynthesis. Proteins placed by automatic annotation (unreviewed entries).

Sub-pathway: (4-hydroxyphenyl)pyruvate from prephenate (NAD(+) route)
Step 1 of 1: prephenate dehydrogenase (EC 1.3.1.12); chorismate mutase (EC 5.4.99.5). Genes: tyrA (BTJ39_17240, A0A1S8YIC9)
  prephenate + NAD(+) = 3-(4-hydroxyphenyl)pyruvate + CO2 + NADH [RHEA:13869]
  chorismate = prephenate [RHEA:13897]
